Glycolysis in Bradymonas sediminis FA350

Genome GCF_003258315.1 (Other_Proteobacteria); 10 of 18 orthologous groups present.

- Pgi, Glucose-6-phosphate isomerase (COG0166; EC 5.3.1.9): DN745_RS08305 (WP_111333766.1, 466 aa)
  alpha-D-glucose 6-phosphate = beta-D-fructose 6-phosphate
- PfkA, 6-phosphofructokinase, ATP- or PPi-dependent (COG0205; EC 2.7.1.11;EC 2.7.1.90): DN745_RS01600 (WP_111331531.1, 370 aa), DN745_RS14400 (WP_204355003.1, 451 aa)
  beta-D-fructose 6-phosphate + ATP = beta-D-fructose 1,6-bisphosphate + ADP + H(+); beta-D-fructose 6-phosphate + diphosphate = beta-D-fructose 1,6-bisphosphate + phosphate + H(+)
- RbsK, 6-phosphofructokinase, ribokinase family (COG0524; EC 2.7.1.11): DN745_RS06770 (WP_162687516.1, 299 aa), DN745_RS07405 (WP_111333460.1, 305 aa), DN745_RS17230 (WP_111336804.1, 330 aa)
  beta-D-fructose 6-phosphate + ATP = beta-D-fructose 1,6-bisphosphate + ADP + H(+)
- FbaB, Fructose bisphosphate aldolase, class IA (COG1830; EC 4.1.2.13): DN745_RS09740 (WP_111334394.1, 359 aa)
  beta-D-fructose 1,6-bisphosphate = D-glyceraldehyde 3-phosphate + dihydroxyacetone phosphate
- TpiA, Triosephosphate isomerase (COG0149; EC 5.3.1.1): DN745_RS18795 (WP_111337384.1, 255 aa)
  D-glyceraldehyde 3-phosphate = dihydroxyacetone phosphate
- GapA, Glyceraldehyde-3-phosphate dehydrogenase (COG0057; EC 1.2.1.12): DN745_RS18785 (WP_111337381.1, 335 aa)
  D-glyceraldehyde 3-phosphate + phosphate + NAD(+) = (2R)-3-phospho-glyceroyl phosphate + NADH + H(+)
- Pgk, 3-phosphoglycerate kinase (COG0126; EC 2.7.2.3): DN745_RS18790 (WP_111337383.1, 407 aa)
  (2R)-3-phosphoglycerate + ATP = (2R)-3-phospho-glyceroyl phosphate + ADP
- ApgM, Phosphoglycerate mutase, BPG-independent, archaeal type (COG3635; EC 5.4.2.12): DN745_RS05250 (WP_111332771.1, 401 aa)
  (2R)-2-phosphoglycerate = (2R)-3-phosphoglycerate
- Eno, Enolase (COG0148; EC 4.2.1.11): DN745_RS05585 (WP_111332869.1, 438 aa)
  (2R)-2-phosphoglycerate = phosphoenolpyruvate + H2O
- PykF, Pyruvate kinase (COG0469; EC 2.7.1.40): DN745_RS08295 (WP_111337594.1, 471 aa)
  pyruvate + ATP = phosphoenolpyruvate + ADP + H(+)
Not found in this genome: Glk (COG0837), Hxk (COG5026), OxdD (COG2140), Pfk2 (COG4809), Fba (COG0191), Fba1 (COG3588), GpmA (COG0588), GpmI (COG0696)
